D-alanine biosynthesis in Mycobacterium attenuatum

Class: Amino-acid biosynthesis. Proteins placed by automatic annotation (unreviewed entries).

Sub-pathway: D-alanine from L-alanine
Step 1 of 1: alanine racemase (EC 5.1.1.1). Genes: alr (LAUMK136_00996, A0A498PPI7)
  L-alanine = D-alanine [RHEA:20249]
